Gut microbiome atlas model msp_1105: Glycerolipid metabolism
Organism: unclassified Oscillospiraceae (metagenomic species pangenome msp_1105)
10 reactions.
The model file names no subsystems; reactions are grouped by the subsystem or pathway that their identifiers have in BiGG, VMH, KEGG or MetaCyc, so a group may be only a fragment of its pathway.

1. Glycerol:NAD+ oxidoreductase (rxn00763), EC 1.1.1.1, 1.1.1.2, 1.1.1.21, 1.1.1.72
   NADH + H+ + D-Glyceraldehyde => NAD + Glycerol  (cytosol)

2. ATP:glycerol 3-phosphotransferase (rxn00615), EC 2.7.1.30
   ATP + Glycerol => ADP + Glycerol-3-phosphate  (cytosol)

3. acyl-CoA:sn-glycerol-3-phosphate 1-O-acyltransferase (rxn05901), EC 2.3.1.15
   Glycerol-3-phosphate + Acyl-CoA => CoA + 1-Acyl-sn-glycerol 3-phosphate  (cytosol)

4. 1-acylglycerol-3-phosphate O-acyltransferase (rxn06140), EC 2.3.1.51
   1-Acyl-sn-glycerol 3-phosphate + Acyl-CoA => CoA + 1,2-diacyl-sn-glycerol 3-phosphate  (cytosol)

5. Glycerol:NADP+ oxidoreductase (rxn00765), EC 1.1.1.1, 1.1.1.2, 1.1.1.21, 1.1.1.72
   NADPH + H+ + D-Glyceraldehyde => NADP + Glycerol  (cytosol)

6. Glycerol-ester acylhydrolase (rxn00983), EC 3.1.1.23, 3.1.1.79
   H2O + Glyceride => Carboxylic acid + H+ + Glycerol  (cytosol)

7. ATP:1,2-diacylglycerol 3-phosphotransferase (rxn06139), EC 2.7.1.107
   ATP + 1,2-Diacyl-sn-glycerol => ADP + 1,2-diacyl-sn-glycerol 3-phosphate  (cytosol)

8. UDPglucose:1,2-diacylglycerol 3-D-glucosyltransferase (rxn06219), EC 2.4.1.157
   UDP-glucose + 1,2-Diacyl-sn-glycerol <=> UDP + Glcbeta1->3acyl2Gro  (cytosol)

9. Diglucosyl diacylglycerol synthase (rxn06671), EC 2.4.1.-
   UDP-glucose + Glcbeta1->3acyl2Gro <=> UDP + Diglucosyl-diacylglycerol  (cytosol)

10. Phosphatidylglycerol:membrane-derived-oligosaccharide-D-glucose (rxn06850), EC 2.7.8.20
   Phosphatidylglycerol + Diglucosyl-diacylglycerol <=> 1,2-Diacyl-sn-glycerol + Glycerophosphoglycoglycerolipid  (cytosol)